Organism: Danio rerio

Receptors in cell-cell communication lists:
1. ldlra: listed by ConnectomeDB2025; inferred from the human pair; PMID 34508778

Ligand: asgr1a